A KEGG organism pathway
Organism: Pseudomonas lurida (Prokaryotes > Bacteria > other Gammaproteobacteria > Pseudomonas)
Genes are placed on KEGG's reference pathway by orthology. The organism may not use every step.

## Reaction sequence 1 (genes listed for only part of it)
Step 1: L-Lysine => 5-Aminopentanamide. L-Lysine + Oxygen <=> 5-Aminopentanamide + CO2 + H2O (R00449, EC 1.13.12.2). Catalysed by lysine 2-monooxygenase: A7318_24740.
Step 2: 5-Aminopentanamide => 5-Aminopentanoate. 5-Aminopentanamide + H2O <=> 5-Aminopentanoate + Ammonia (R02273, EC 3.5.1.30). Catalysed by 5-aminopentanamidase: A7318_24745.
Step 3: 5-Aminopentanoate <=> 5-Oxopentanoate. 5-Aminopentanoate + 2-Oxoglutarate <=> 5-Oxopentanoate + L-Glutamate (R02274, EC 2.6.1.48). Catalysed by 4-aminobutyrate aminotransferase / (S)-3-amino-2-methylpropionate transaminase / 5-aminovalerate transaminase: A7318_04910; 5-aminovalerate/4-aminobutyrate aminotransferase: A7318_00145.
Step 4: 5-Oxopentanoate <=> Glutarate. 5-Oxopentanoate + NAD+ + H2O <=> Glutarate + NADH + H+ (R02401, EC 1.2.1.20). Catalysed by succinate-semialdehyde dehydrogenase / glutarate-semialdehyde dehydrogenase: A7318_00150.
Step 5: Glutarate + 2-Oxoglutarate => (S)-2-Hydroxyglutarate + Succinate. Reaction R12216. No gene is listed for this step.
Step 6: (S)-2-Hydroxyglutarate => 2-Oxoglutarate. Reaction R12217. No gene is listed for this step.
Step 7: From the product of step 4: Glutarate => Glutaryl-CoA. Glutarate + Succinyl-CoA <=> Glutaryl-CoA + Succinate (R13035, EC 2.8.3.-). Catalysed by glutaryl-CoA transferase: A7318_27960.
Step 8: Glutaryl-CoA => Crotonoyl-CoA. Glutaryl-CoA + Electron-transferring flavoprotein <=> Crotonoyl-CoA + Reduced electron-transferring flavoprotein + CO2 (R02488, EC 1.3.8.6). Catalysed by glutaryl-CoA dehydrogenase: A7318_27955.
Step 9: Crotonoyl-CoA => (S)-3-Hydroxybutanoyl-CoA. (S)-3-Hydroxybutanoyl-CoA <=> Crotonoyl-CoA + H2O (R03026, EC 4.2.1.17). Catalysed by enoyl-CoA hydratase: A7318_13320; 3-hydroxyacyl-CoA dehydrogenase / enoyl-CoA hydratase / 3-hydroxybutyryl-CoA epimerase: A7318_20155; 3-hydroxyacyl-CoA dehydrogenase / enoyl-CoA hydratase / 3-hydroxybutyryl-CoA epimerase / enoyl-CoA isomerase: A7318_06920.
Step 10: (S)-3-Hydroxybutanoyl-CoA <=> Acetoacetyl-CoA. (S)-3-Hydroxybutanoyl-CoA + NAD+ <=> Acetoacetyl-CoA + NADH + H+ (R01975, EC 1.1.1.35). Catalysed by 3-hydroxyacyl-CoA dehydrogenase / enoyl-CoA hydratase / 3-hydroxybutyryl-CoA epimerase: A7318_20155; 3-hydroxyacyl-CoA dehydrogenase / enoyl-CoA hydratase / 3-hydroxybutyryl-CoA epimerase / enoyl-CoA isomerase: A7318_06920.
Step 11: Acetoacetyl-CoA => Acetyl-CoA. 2 Acetyl-CoA <=> CoA + Acetoacetyl-CoA (R00238, EC 2.3.1.9). Catalysed by acetyl-CoA C-acetyltransferase: A7318_01790, A7318_09590, A7318_13310, A7318_14585, A7318_20160.

## Reaction sequence 2 (genes listed for only part of it)
Step 1: L-Lysine <=> D-Lysine (R00460, EC 5.1.1.10). Catalysed by amino-acid racemase: A7318_13215.
Step 2: D-Lysine => 6-Amino-2-oxohexanoate. Reaction R13034. No gene is listed for this step.
Step 3: 6-Amino-2-oxohexanoate => Delta1-Piperideine-2-carboxylate. 6-Amino-2-oxohexanoate <=> Delta1-Piperideine-2-carboxylate + H2O (R04175). Non-enzymatic.
Step 4: Delta1-Piperideine-2-carboxylate => L-Pipecolate. L-Pipecolate + NADP+ <=> Delta1-Piperideine-2-carboxylate + NADPH + H+ (R02203, EC 1.5.1.21). Catalysed by delta1-piperideine-2-carboxylate reductase: A7318_11000.
Step 5: L-Pipecolate => (S)-2,3,4,5-Tetrahydropyridine-2-carboxylate. (S)-2,3,4,5-Tetrahydropyridine-2-carboxylate <=> L-Pipecolate (R08414). Catalysed by L-pipecolate oxidase: A7318_02290.
Step 6: (S)-2,3,4,5-Tetrahydropyridine-2-carboxylate => L-2-Aminoadipate 6-semialdehyde. Reaction R02317. No gene is listed for this step.
Step 7: L-2-Aminoadipate 6-semialdehyde <=> L-2-Aminoadipate (R13037). Catalysed by L-aminoadipate-semialdehyde dehydrogenase: A7318_02295.
Step 8: L-2-Aminoadipate <=> 2-Oxoadipate. L-2-Aminoadipate + 2-Oxoglutarate <=> 2-Oxoadipate + L-Glutamate (R01939, EC 2.6.1.39). Catalysed by 2-aminoadipate transaminase: A7318_21690.
Step 9: 2-Oxoadipate => (R)-2-Hydroxyglutarate. 2-Oxoadipate + Oxygen <=> (R)-2-Hydroxyglutarate + CO2 (R13011, EC 1.13.11.93). Catalysed by 2-oxoadipate dioxygenase/decarboxylase: A7318_14145.
Step 10: (R)-2-Hydroxyglutarate => 2-Oxoglutarate. Reaction R13036. No gene is listed for this step.
Step 11: 2-Oxoglutarate => Succinate. Reaction R12216. No gene is listed for this step.

## Further reactions
* [Dihydrolipoyllysine-residue succinyltransferase] S-glutaryldihydrolipoyllysine => Glutaryl-CoA. Glutaryl-CoA + Enzyme N6-(dihydrolipoyl)lysine <=> CoA + [Dihydrolipoyllysine-residue succinyltransferase] S-glutaryldihydrolipoyllysine (R02571, EC 2.3.1.61). Catalysed by 2-oxoglutarate dehydrogenase E2 component (dihydrolipoamide succinyltransferase): A7318_08080.
* Enzyme N6-(dihydrolipoyl)lysine => Enzyme N6-(lipoyl)lysine. Enzyme N6-(dihydrolipoyl)lysine + NAD+ <=> Enzyme N6-(lipoyl)lysine + NADH + H+ (R07618, EC 1.8.1.4). Catalysed by dihydrolipoyl dehydrogenase: A7318_08085, A7318_16955.
* 5-Aminopentanal => 5-Aminopentanoate. 5-Aminopentanal + NAD+ + H2O <=> 5-Aminopentanoate + NADH + H+ (R12215, EC 1.2.1.19). Catalysed by aminobutyraldehyde dehydrogenase: A7318_05280, A7318_05305.
* 4-Trimethylammoniobutanoate => Carnitine. 4-Trimethylammoniobutanoate + 2-Oxoglutarate + Oxygen <=> Carnitine + Succinate + CO2 (R02397, EC 1.14.11.1). Catalysed by gamma-butyrobetaine dioxygenase: A7318_25085.

The pathway described above: Lysine degradation - Pseudomonas lurida
KEGG pathway pfx00310
Class: Metabolism > Amino acid metabolism

## Modules complete in this genome
* Lysine degradation, bacteria, L-lysine => glutarate => succinate/acetyl-CoA (M00957)
